Organism: Planktothrix serta PCC 8927. Proteins placed by automatic annotation (unreviewed entries).

Sub-pathway: pyridoxine 5'-phosphate from D-erythrose 4-phosphate
Step 4 of 5: 4-hydroxythreonine-4-phosphate dehydrogenase (EC 1.1.1.262). Genes: pdxA (PL8927_550114, A0A7Z9BSG4)
  4-(phosphooxy)-L-threonine + NAD(+) = 3-amino-2-oxopropyl phosphate + CO2 + NADH [RHEA:32275]
Step 5 of 5: pyridoxine 5'-phosphate synthase (EC 2.6.99.2). Genes: pdxJ (PL8927_600255, A0A7Z9BMV6)
  3-amino-2-oxopropyl phosphate + 1-deoxy-D-xylulose 5-phosphate = pyridoxine 5'-phosphate + phosphate + 2 H2O + H(+) [RHEA:15265]

Pathway: pyridoxine 5'-phosphate biosynthesis (cofactor biosynthesis) in Planktothrix serta PCC 8927.
